# Solute transport > primary active transport > P-type ATPase superfamily > P4 family

Organism: Daucus carota
Source: MapMan bin assignment (PLAZA 5.0)

Solute transport > primary active transport > P-type ATPase superfamily > P4 family > phospholipid flippase complex (25):
- DCAR_003844
- DCAR_007833
- DCAR_026704
- DCAR_024501
- DCAR_010257
- DCAR_026588
- DCAR_022702
- DCAR_026578
- DCAR_000770
- DCAR_016139
- DCAR_003803
- DCAR_008920
- DCAR_015332
- DCAR_026409
- DCAR_004456
- DCAR_021690
- DCAR_030132
- DCAR_009659
- DCAR_010058
- DCAR_007873
- DCAR_007641
- DCAR_006627
- DCAR_023705
- DCAR_013714
- DCAR_030018

Identifier: 24.1.2.4
Parent bin: Solute transport > primary active transport > P-type ATPase superfamily
Child terms with annotated genes: Solute transport > primary active transport > P-type ATPase superfamily > P4 family > phospholipid flippase complex (25)
